A KEGG organism pathway
Organism: Thalassospira indica (Prokaryotes > Bacteria > Alphaproteobacteria > Thalassospira)
Projected from a reference pathway through KEGG orthologs, so not all of it need apply to this organism.
Only part of this genome's gene assignments is listed here.

## Reactions
(2R)-3-Sulfolactate <=> 3-Sulfopyruvate. (2R)-3-Sulfolactate + NAD+ <=> 3-Sulfopyruvate + NADH + H+ (R07136, EC 1.1.1.37). Catalysed by malate dehydrogenase: mdh (DY252_20330).
Links (2R)-3-Sulfolactate and 3-Sulfopyruvate. (2R)-3-Sulfolactate + NADP+ <=> 3-Sulfopyruvate + NADPH + H+ (R07137, EC 1.1.1.338). Catalysed by (2R)-3-sulfolactate dehydrogenase (NADP+): DY252_20595.

Name of this pathway: Sulfoquinovose metabolism - Thalassospira indica
KEGG pathway tii00566
